# Cell wall organisation > cell wall proteins > hydroxyproline-rich glycoprotein activities

Organism: Magnolia biondii
Source: MapMan bin assignment (PLAZA 5.0)

Cell wall organisation > cell wall proteins > hydroxyproline-rich glycoprotein activities > arabinogalactan-protein activities (39):
MBI01_g44283_MAGBIO, MBI02_g26595_MAGBIO, MBI02_g30886_MAGBIO, MBI04_g09737_MAGBIO, MBI04_g15075_MAGBIO, MBI04_g18045_MAGBIO, MBI04_g19222_MAGBIO, MBI04_g32269_MAGBIO, MBI04_g47312_MAGBIO, MBI04_g47687_MAGBIO, MBI04_g47855_MAGBIO, MBI05_g00786_MAGBIO, MBI05_g00787_MAGBIO, MBI05_g20779_MAGBIO, MBI05_g22049_MAGBIO, MBI05_g28090_MAGBIO, MBI06_g04287_MAGBIO, MBI07_g19312_MAGBIO, MBI10_g41700_MAGBIO, MBI11_g32994_MAGBIO, MBI11_g46654_MAGBIO, MBI12_g23293_MAGBIO, MBI12_g26679_MAGBIO, MBI13_g09971_MAGBIO, MBI14_g02329_MAGBIO,
MBI14_g37143_MAGBIO, MBI14_g41282_MAGBIO, MBI14_g41409_MAGBIO, MBI14_g47776_MAGBIO, MBI15_g31031_MAGBIO, MBI15_g31033_MAGBIO, MBI15_g31899_MAGBIO, MBI16_g25210_MAGBIO, MBI16_g31715_MAGBIO, MBI18_g11216_MAGBIO, MBI18_g38398_MAGBIO, MBI19_g06145_MAGBIO, MBI19_g08299_MAGBIO, MBI19_g08301_MAGBIO

Cell wall organisation > cell wall proteins > hydroxyproline-rich glycoprotein activities > proline-rich protein activities (3):
MBI18_g21795_MAGBIO, MBI19_g30018_MAGBIO, MBI19_g34793_MAGBIO

Cell wall organisation > cell wall proteins > hydroxyproline-rich glycoprotein activities > extensin activities (7):
MBI05_g15477_MAGBIO, MBI11_g47456_MAGBIO, MBI15_g33455_MAGBIO, MBI16_g19893_MAGBIO, MBI16_g31475_MAGBIO, MBI16_g37293_MAGBIO, MBI18_g34215_MAGBIO

Identifier: 21.4.1
Parent bin: Cell wall organisation > cell wall proteins
Child terms with annotated genes: Cell wall organisation > cell wall proteins > hydroxyproline-rich glycoprotein activities > arabinogalactan-protein activities (39); Cell wall organisation > cell wall proteins > hydroxyproline-rich glycoprotein activities > proline-rich protein activities (3); Cell wall organisation > cell wall proteins > hydroxyproline-rich glycoprotein activities > extensin activities (7)
